# 676752376 targets

Organism: Sisymbrium irio
Source: PlantRegMap
Method: promoter scan with the factor's binding motif, no further support

Genes with the motif in their promoter (389):
676697720, 676698778, 676699108, 676699570, 676700282, 676700454, 676700914, 676700938, 676701560, 676701740, 676702114, 676702320, 676703176, 676703310, 676703366, 676703826, 676703890, 676704252, 676704576, 676704900, 676705200, 676706202, 676706210, 676706270, 676707074,
676707136, 676707312, 676707366, 676707368, 676707786, 676708022, 676708184, 676708334, 676708640, 676709656, 676709688, 676709976, 676710628, 676711122, 676711492, 676711624, 676711664, 676711740, 676711976, 676712654, 676713110, 676713146, 676713658, 676713674, 676713676,
676714002, 676714386, 676714732, 676714778, 676714878, 676714912, 676715392, 676716054, 676716070, 676716248, 676716254, 676716984, 676717124, 676717582, 676717762, 676717764, 676719096, 676719184, 676719570, 676720122, 676720332, 676720616, 676720756, 676721190, 676721544,
676721838, 676722418, 676722480, 676722770, 676723742, 676723880, 676724472, 676724560, 676724648, 676724682, 676724796, 676724928, 676725056, 676725230, 676725336, 676725338, 676725628, 676725748, 676726122, 676726432, 676726722, 676726724, 676726790, 676727048, 676727098,
676727104, 676727288, 676727374, 676727878, 676728236, 676728268, 676728438, 676728522, 676728576, 676728886, 676728934, 676728994, 676729126, 676729206, 676729322, 676730572, 676730768, 676730900, 676731146, 676731160, 676731208, 676731244, 676731282, 676731310, 676731512,
676731812, 676732006, 676732032, 676732114, 676732436, 676732614, 676733114, 676733248, 676733594, 676733936, 676733960, 676734030, 676734322, 676734372, 676734374, 676734772, 676734894, 676736136, 676736232, 676736294, 676737384, 676737396, 676737490, 676738162, 676738546,
676739174, 676739192, 676739382, 676739552, 676740250, 676740644, 676741174, 676741326, 676741382, 676741410, 676741724, 676742340, 676742638, 676742936, 676743078, 676743248, 676744144, 676744870, 676744880, 676745248, 676745714, 676745884, 676746096, 676746098, 676746110,
676746420, 676746594, 676746756, 676746906, 676747004, 676747138, 676747222, 676747346, 676747854, 676748126, 676748198, 676748208, 676748226, 676748310, 676748432, 676748616, 676748634, 676748688, 676748856, 676748990, 676749204, 676749304, 676749324, 676749644, 676749904,
676750188, 676750192, 676750210, 676750392, 676750444, 676750604, 676750654, 676750672, 676750866, 676751056, 676751394, 676751554, 676751602, 676751744, 676751748, 676752016, 676752394, 676752466, 676752678, 676753182, 676753250, 676753424, 676753426, 676753812, 676753814,
676754170, 676754498, 676755032, 676755232, 676755390, 676755404, 676755494, 676756746, 676756748, 676756750, 676756892, 676757132, 676757198, 676757446, 676757500, 676758164, 676758478, 676758744, 676758908, 676759054, 676759102, 676759932, 676759962, 676760716, 676761008,
676761126, 676761142, 676761150, 676761376, 676761580, 676761874, 676761886, 676761916, 676761956, 676761958, 676761996, 676762150, 676762364, 676762366, 676762480, 676762502, 676762670, 676762922, 676762934, 676763336, 676763556, 676764128, 676764388, 676764492, 676764890,
676765560, 676765572, 676765950, 676766476, 676766954, 676766966, 676767040, 676767338, 676767720, 676767822, 676768106, 676768120, 676768188, 676768612, 676768614, 676768936, 676769070, 676769322, 676769682, 676770404, 676770738, 676770960, 676771516, 676771688, 676771930,
676771944, 676772072, 676772704, 676772866, 676773156, 676773962, 676774010, 676774918, 676775188, 676775238, 676775266, 676775784, 676775954, 676776116, 676776406, 676776640, 676776912, 676776952, 676776984, 676777128, 676777790, 676777928, 676778050, 676778988, 676778994,
676779204, 676779268, 676779514, 676779738, 676779834, 676779860, 676780142, 676780280, 676780448, 676780506, 676780804, 676780986, 676781254, 676781256, 676781562, 676782056, 676782082, 676782266, 676782448, 676782596, 676782716, 676783060, 676783434, 676783504, 676783624,
676783638, 676783644, 676783666, 676784092, 676784398, 676784570, 676784582, 676784826, 676784936, 676785148, 676785576, 676785890, 676786154, 676786388, 676786500, 676786790, 676787454, 676787854, 676787992, 676789024, 676789366, 676789846, 676790204, 676790330, 676790590,
676790676, 676791354, 676791378, 676791638, 676791862, 676792482, 676792746, 676793056, 676793074, 676793920, 676794000, 676794262, 676794640, 676794856
